WRKY7 targets
Arabidopsis thaliana, PlantRegMap

Transcription factor gene: AT4G24240
Family: WRKY
Product: WRKY DNA-binding protein 7
Method: promoter scan with the factor's binding motif, no further support

Genes with the motif in their promoter (556):
AT1G28510, TUA4, AT4G02540, AT3G23325, AT2G36255, AT3G20380, AT5G18360, AT4G28380, AT5G39850, TOP3A, PUB14, AT5G24940, AT5G35510, AT1G65483, AT1G78190, AT2G41810, AT1G20320, FCLY, AT4G00955, AT1G02410, AT5G41280, AT1G64830, AT5G06480, AT2G33970, ABCB22,
SPT42, MS2, EDA11, LCR39, CYP704A2, AT5G61470, UBC33, AT5G44910, AT3G27420, AT2G01560, CYP71A20, LUH, AT3G27640, AT2G38550, AT4G20610, AT5G28295, AT5G39770, AT5G51270, AT5G19230, CYP705A9, AT3G55410, AT5G45000, ATCHX8, AT4G20580, AT4G20570,
AT1G12400, AT5G58820, AT3G46170, AT3G52060, AT1G30720, AT1G49790, AT5G55132, WRKY19, CYP705A30, AT1G10340, AT2G28990, CYP81D3, AT1G13480, PEN3, AT4G18460, AT2G16530, AT2G07787, AT4G22850, CBL7, AT1G63530, AT4G20540, AT5G52815, POLA2, AT3G51330, PP2-B6,
AT4G26550, CYP71A14, AT3G54925, PRL, AT5G39090, CYCT1;3, AT5G40510, AT2G37320, AT5G39250, AT1G17270, AT5G54370, AT5G25270, AT3G18790, EMB3147, AT4G31650, AT4G34180, AT4G18465, AT5G25450, ARFD1B, AT5G07770, AT3G57700, EPC1, AT1G56540, AT4G20680, AT1G63860,
ZIP3, EIF4B1, AT1G33610, AT1G45242, AT5G10820, HCF153, CYP705A5, AT2G21850, AT5G25970, CYP705A13, AT4G17486, AT3G09480, AT5G09630, AT5G08450, AT1G05575, AT1G34050, AT5G25440, CLL1, AT1G28750, PP2-B5, AT5G66240, AT1G28990, CRK10, SUMO3, AT5G33330,
AT5G05400, AT3G46190, AT4G20600, AT1G35040, AT1G65486, SWI3C, AT5G15000, AT1G09195, AT1G44020, EMB3137, CYP705A22, AT5G59680, AT5G43960, CYP705A8, AT1G23510, AT1G28790, AT3G49540, ACLA-1, AT2G40113, AT1G07476, AT5G58720, AT1G20875, AT1G28740, AT5G24040, MLO14,
GTF2H2, CYT1, CYP76C4, AT3G08920, AT1G22550, AT3G21990, AT5G08460, AT5G13030, AT3G52105, AT1G19430, AT3G51340, LECRKA4.1, AT1G72860, GLB3, AT5G46780, WAKL4, MKS1, SEC14, AT4G11393, AT3G27416, SRS2, FH19, PP2-A3, AT4G20670, RPM1,
LPA1, AGP26, AT1G53633, EDA8, AT2G30840, AT5G51380, AT1G48220, AT4G13860, XEG113, CM2, AT3G12030, AT3G60790, AT3G05727, PPI2, AT1G28850, AT3G22000, AT2G27590, QWRF6, LOL2, MIR407, AT1G61460, AT1G72060, AT1G63740, AT3G47090, AT4G16195,
AT1G61400, AT1G14960, NUDX27, AT3G52710, AT2G22030, AT2G10537, RPL12-C, AT5G19221, AT3G12040, UMAMIT37, AT3G01730, AT1G45240, AT2G33890, AT1G76120, AT4G00750, HVA22C, AT1G72870, AT3G17070, AT5G25860, AT1G27890, AT4G22980, AT3G51440, POB1, AT3G45710, AT4G20650,
AT3G25400, UGT72B3, AT1G59950, MORF4, AT3G47543, emb2739, SAE2, ACO2, AT3G46600, AT5G51570, AT5G22560, AT5G24100, AT3G15357, AT5G04730, AT1G11620, AT3G43890, AT1G48070, HB26, AT1G53370, AT1G28840, AT1G27180, AT5G36930, AT1G51823, OASA2, PRX52,
AT4G20590, AT4G20550, GATA14, AT4G20530, AT1G33900, AT5G43820, APRL5, AT5G14020, AT5G43822, AT1G30910, AT1G45236, AT5G48440, NodGS, AT2G28270, CYP705A32, ATSAC1B, CYP705A25, AT4G17520, AT3G27845, AT1G16930, MC2, AT2G31425, AT1G28830, AT5G53940, CYP705A33,
AT3G08910, AT1G10180, AT2G33940, AT1G72950, MAD1, LACS4, AT4G23515, SRFR1, AT2G31862, AT2G21480, AT4G20630, AT2G19060, SNRK2.7, AT1G66780, AT2G37120, AT1G27520, AT3G13228, CYP705A12, AT1G55430, AT3G59870, AT5G10830, AT3G47110, AGL66, ckl4, AT2G43560,
AT1G61353, AT5G36925, AT3G03570, EMB3144, LOV1, AT3G48070, SDG29, AT1G03290, AT4G12010, AT5G48770, FUT10, AT1G69900, sks4, AT5G48780, AT5G59270, AT1G78500, TI1, NUDT5, AT5G46260, AT1G33880, AT1G22570, COPT5, EMB3127, TAS1C, AT5G55610,
AT1G16225, RGXT2, AT2G46915, AT4G16162, AT3G14740, AT1G71910, AT1G20870, AT5G65533, ARCK1, UGT71D1, AT2G16595, AT4G32680, PH1, AT1G55440, AT3G12502, CARB, SYP42, AT2G30020, AT1G65850, AT1G45238, AT3G17460, LUL3, CAT2, AT1G21670, AT1G28930,
DOF1, AT5G06190, SCRL19, AT5G55600, AT1G22330, AT3G09490, AT3G07510, AT1G24485, AT2G32170, AT4G20640, CSD2, AT5G38610, DG1, ATMND1, AT3G04721, HAG2, AT1G45015, OGG1, AT1G59171, LHCB3, AT1G28800, AT1G55830, AT1G61470, SIG2, AT1G24240,
ABCI12, AT1G66090, AT2G28320, RLP9, MRPL11, AT1G53366, AT3G06880, AT1G71170, AT5G51180, AT3G58600, AT5G38250, AT1G14820, AT1G30540, AT1G02360, AT1G28950, AT1G12030, AT1G54200, MVD1, AT2G45500, CRK34, AT3G46140, AT3G22030, UREG, AT2G27780, AT1G53635,
AT1G69980, AT1G28900, AT3G46480, ARF1, AT1G33612, CYCA3;4, ALF5, AT1G68470, CARA, AT4G08360, AT5G66390, AT1G33250, RL5, AT4G16500, AT5G14995, EX2, AT3G13500, PEP7, AT1G63750, AT1G45229, AT1G58808, AT5G07650, WRKY15, NPSN12, AT3G52070,
CAT8, AT5G10880, AT3G03560, AT2G28970, AT1G29179, AT4G33620, RTL1, AT5G20660, BPEp, AT5G53910, AT4G34330, AT3G22060, MLO6, AT2G03130, FBH1, PHT1;9, emb1513, RLP13, TOM22-V, AT4G02200, AT4G39560, CAF1b, HLECRK, DAR6, AT2G37310,
CYCD2;1, KCS7, AT4G03460, AT2G21550, ADR1-L1, AT5G35930, AT5G16170, AT2G33910, AT4G30150, ABCG42, AT1G28940, AT5G11500, AT3G50210, AT3G22053, AT1G02405, AT1G35625, AT5G51410, AT2G32520, MOT1, AT2G22426, NCS1, AT2G15327, AT1G63230, AT1G19390, AT5G59500,
AT2G22370, SDH2-3, CYP71B5, ATSPO11-1, RLP15, HEXO1, INT4, EDA3, AT5G60760, AT2G45920, AT1G45246, AT4G15070, GLOX1, AT4G13130, PHS1, KAC1, MAPKKK14, BIA1, AT5G38210, NAC062, SCRL12, AT3G44718, NRPD2B, AT1G55980, AT1G77122,
AT4G18000, EML3, AT1G48080, TPR1, AT5G44585, AT3G62080, AT5G37210, AT1G65845, LIL3:1, MIR173, AT1G28860, AT2G30660, AT3G05730, AT1G65481, AT1G31080, SCPL19, HAOX1, AT2G20562, PUP8, AT1G07473, AT3G58610, AT3G14140, AT3G57480, AT1G53610, AT4G32360,
PDE149, AT3G55252, AT4G11630, AT1G53350, AT2G33847, AT1G15810, AT5G63040, AT4G14805, CRK11, AT5G18160, SCRL21, AT5G44568, PROPEP3, AT1G53325, AT4G20620, AT3G01740, COAB, AT1G54240, CER2, AT3G44400, E2F1, AT1G53330, AT1G53625, AT3G59695, AT3G17225,
AT2G04680, AT3G45180, HCEF1, AT3G47550, AT5G11880, AT4G20560
